Organism: Qiania dongpingensis NSJ-38, genome GCF_014337195.1 (Clostridia); 2 of 33 orthologous groups of one pathway present.

- Rpl7Ae, Ribosomal protein L7Ae (RNA K-turn-binding protein) (COG1358): H9Q78_RS12740 (WP_147597334.1, 102 aa)
- RPL14A, Ribosomal protein L14E/L6E/L27E (COG2163): H9Q78_RS10585 (WP_249301636.1, 91 aa)
Not found in this genome: RPP1A (COG2058), RPL13 (COG4352), RPL15A (COG1632), RPL18A (COG1727), RPL19A (COG2147), RPL20A (COG2157), RPL21A (COG2139), RPL24A (COG2075), RPL30E (COG1911), RPL31A (COG2097), Rpl32e (COG1717), RPL34A (COG2174), Rpl35A (COG2451), RPL43A (COG1997), RPL37A (COG2126), RPL39 (COG2167), RPL40A (COG1552), RPL42A (COG1631), RPS3A (COG1890), RPS4A (COG1471), RPS6A (COG2125), RPS8A (COG2007), RPS17A (COG1383), RPS19A (COG2238), RPS24A (COG2004), RPS25 (COG4901), RPS26B (COG4830), RPS27ae (COG1998), RPS27A (COG2051), RPS28A (COG2053), RPS30 (COG4919)

Pathway or system: Archaeal ribosomal proteins.
